Carbohydrate-active enzymes of one genome, by CAZy family (locus or protein name [GenBank protein]).
Glycoside Hydrolases (GH) in 210 proteins; GlycosylTransferases (GT) in 86 proteins; Polysaccharide Lyases (PL) in 22 proteins; Carbohydrate Esterases (CE) in 28 proteins; Auxiliary Activitys (AA) in 3 proteins; Carbohydrate-Binding Modules (CBM) in 86 proteins

GH1
  JIX56_29830 [UUU33713.1]
  JIX56_31510 [UUU34008.1]
  JIX56_01550 [UUU28683.1]
  JIX56_07600 [UUU29761.1]
  JIX56_08335 [UUU29890.1]
  JIX56_01100 [UUU28608.1]
GH2
  JIX56_22610 [UUU32471.1]
  JIX56_15115 [UUU31130.1]
  JIX56_08345 (UidA) [UUU29892.1]
  JIX56_00210 [UUU28472.1]
  JIX56_03885 [UUU29110.1]
  JIX56_06175 [UUU29507.1]
  JIX56_09190 [UUU30051.1]
  JIX56_02710 [UUU28898.1]
GH3
  JIX56_32760 [UUU34228.1]
  JIX56_40295 [UUU35599.1]
  JIX56_40310 [UUU35600.1]
  JIX56_01395 (fragment) [UUU28653.1]
  JIX56_12635 [UUU30683.1]
  JIX56_14370 [UUU30998.1]
  JIX56_14115 [UUU30951.1]
  JIX56_16975 [UUU31460.1]
GH3+CBM2
  JIX56_00215 (fragment) [UUU28473.1]
GH3+CBM6
  JIX56_11950 [UUU30561.1]
GH4
  JIX56_30825 [UUU33883.1]
  JIX56_06140 [UUU29501.1]
GH5
  JIX56_40300 [UUU37321.1]
  JIX56_45520 [UUU36504.1]
  JIX56_02560 [UUU28870.1]
GH5+CBM2
  JIX56_40030 [UUU35556.1]
  JIX56_26045 [UUU33054.1]
GH5+CBM46
  JIX56_01040 [UUU28598.1]
GH6
  JIX56_29555 [UUU33663.1]
  JIX56_38530 [UUU37300.1]
  JIX56_01055 [UUU28601.1]
GH10
  JIX56_17315 [UUU31524.1]
GH10+CBM13
  JIX56_44375 [UUU36298.1]
GH10+CBM2
  JIX56_16950 [UUU31456.1]
GH10+GH62
  JIX56_40460 [UUU35627.1]
GH11
  JIX56_37165 [UUU35044.1]
GH12
  JIX56_11915 [UUU30554.1]
  JIX56_01060 [UUU28602.1]
GH13
  JIX56_33830 [UUU34426.1]
  JIX56_43400 [UUU36132.1]
  JIX56_43530 [UUU36155.1]
  JIX56_33810 [UUU34423.1]
  JIX56_20035 [UUU32011.1]
  JIX56_43395 (TreS) [UUU36131.1]
  JIX56_13335 (TreS) [UUU30812.1]
  JIX56_09550 (TreY) [UUU30113.1]
  JIX56_13330 [UUU30811.1]
GH13+CBM41+CBM41+CBM48+GH13
  JIX56_33835 (PulA) [UUU34427.1]
GH15
  JIX56_36700 [UUU34957.1]
  JIX56_36350 [UUU34892.1]
  JIX56_04290 [UUU29178.1]
  JIX56_00965 [UUU28584.1]
GH16
  JIX56_41985 [UUU35885.1]
GH16+CBM6
  JIX56_06235 [UUU29516.1]
GH18
  JIX56_38620 [UUU35300.1]
  JIX56_17850 [UUU31622.1]
GH20
  JIX56_28915 [UUU37186.1]
  JIX56_44290 [UUU36284.1]
  JIX56_16365 [UUU37006.1]
  JIX56_29905 [UUU33725.1]
GH23
  JIX56_24970 [UUU32866.1]
  JIX56_21145 [UUU32208.1]
  JIX56_17615 [UUU31577.1]
GH25
  JIX56_36255 [UUU34873.1]
GH27+CBM13
  JIX56_22635 [UUU32475.1]
  JIX56_01050 [UUU28600.1]
GH27+CBM35
  JIX56_01905 [UUU28745.1]
GH28
  JIX56_09305 [UUU30071.1]
GH29
  JIX56_43315 [UUU36117.1]
  JIX56_02035 [UUU28770.1]
GH29+CBM13
  JIX56_03065 [UUU28966.1]
  JIX56_05500 [UUU29395.1]
GH30
  JIX56_29480 [UUU33649.1]
GH30+CBM13
  JIX56_22280 [UUU32409.1]
  JIX56_40035 [UUU37319.1]
GH31
  JIX56_38835 [UUU35341.1]
  JIX56_28695 (YicI) [UUU33510.1]
  JIX56_01105 (YicI) [UUU28609.1]
  JIX56_11870 [UUU30546.1]
GH32
  JIX56_41695 [UUU37343.1]
  JIX56_41715 [UUU35842.1]
  JIX56_14250 [UUU30976.1]
GH33
  JIX56_33630 [UUU34387.1]
  JIX56_31555 [UUU34015.1]
  JIX56_06725 [UUU29601.1]
GH35
  JIX56_09750 [UUU30151.1]
  JIX56_02005 [UUU28764.1]
  JIX56_09745 [UUU30150.1]
GH36
  JIX56_11910 [UUU36953.1]
  JIX56_31890 [UUU34075.1]
  JIX56_29795 [UUU33706.1]
  JIX56_01030 [UUU28596.1]
  JIX56_04585 [UUU29227.1]
GH38
  JIX56_40335 [UUU35604.1]
  JIX56_06135 [UUU29500.1]
GH39
  JIX56_36980 [UUU37277.1]
GH39+CBM35+CBM35+CBM35
  JIX56_39760 [UUU35506.1]
GH42
  JIX56_43830 [UUU36208.1]
  JIX56_29800 [UUU33707.1]
  JIX56_43450 [UUU36142.1]
  JIX56_01095 [UUU28607.1]
  JIX56_11925 [UUU30556.1]
  JIX56_03920 [UUU29117.1]
  JIX56_01025 (fragment) [UUU28595.1]
GH43
  JIX56_45570 [UUU37400.1]
  JIX56_01860 [UUU28737.1]
  JIX56_07635 [UUU29768.1]
  JIX56_09245 [UUU30060.1]
GH43+CBM13
  JIX56_33455 [UUU34356.1]
  JIX56_09240 [UUU30059.1]
GH43+CBM42
  JIX56_22640 [UUU32476.1]
  JIX56_33460 [UUU34357.1]
  JIX56_06450 [UUU29551.1]
GH43+CBM91
  JIX56_40465 [UUU37326.1]
  JIX56_35955 [UUU37271.1]
  JIX56_09345 [UUU30077.1]
  JIX56_01035 [UUU28597.1]
GH43+GH43
  JIX56_44120 [UUU36256.1]
  JIX56_03640 [UUU29064.1]
GH51
  JIX56_37850 [UUU35165.1]
  JIX56_32505 [UUU34182.1]
GH63
  JIX56_39785 [UUU35511.1]
  JIX56_31725 [UUU34044.1]
GH64
  JIX56_44220 [UUU37383.1]
  JIX56_04880 [UUU29279.1]
GH65
  JIX56_02310 [UUU28821.1]
GH74
  JIX56_01075 [UUU28603.1]
GH74+CBM2
  JIX56_06780 [UUU29611.1]
GH75
  JIX56_43605 [UUU36170.1]
GH76
  JIX56_44210 [UUU36271.1]
GH77
  JIX56_30915 (MalQ) [UUU33901.1]
GH78
  JIX56_07580 [UUU29758.1]
  JIX56_05660 [UUU29415.1]
  JIX56_00200 [UUU28470.1]
  JIX56_08330 [UUU29889.1]
  JIX56_08360 [UUU29895.1]
  JIX56_01390 (fragment) [UUU28652.1]
  JIX56_07575 [UUU29757.1]
GH84
  JIX56_40350 [UUU35607.1]
GH88
  JIX56_01885 [UUU28742.1]
GH89
  JIX56_08230 [UUU29873.1]
GH89+CBM108
  JIX56_33860 [UUU34431.1]
GH93+CBM13
  JIX56_43825 [UUU36207.1]
GH93+CBM13+CBM13
  JIX56_03895 [UUU29112.1]
GH95
  JIX56_03185 [UUU36861.1]
  JIX56_01870 [UUU28739.1]
  JIX56_01900 [UUU28744.1]
  JIX56_11920 [UUU30555.1]
GH97
  JIX56_32100 [UUU34109.1]
  JIX56_03190 [UUU28988.1]
GH114
  JIX56_34080 [UUU34473.1]
  JIX56_43070 [UUU36076.1]
GH115
  JIX56_17320 [UUU31525.1]
GH116
  JIX56_07630 [UUU29767.1]
GH121
  JIX56_47250 (fragment) [UUU36790.1]
  JIX56_47285 [UUU36797.1]
  JIX56_47255 (fragment) [UUU36791.1]
GH127
  JIX56_47280 [UUU36796.1]
GH135
  JIX56_43065 [UUU36075.1]
  JIX56_34075 [UUU34472.1]
GH136+CBM32
  JIX56_02045 [UUU28772.1]
GH142+CBM35+GH142+CBMnc
  JIX56_30470 [UUU33825.1]
GH142+CBMnc
  JIX56_44390 (fragment) [UUU36300.1]
GH146
  JIX56_23290 [UUU32586.1]
  JIX56_47290 [UUU36798.1]
GH154
  JIX56_36165 [UUU34855.1]
  JIX56_09225 [UUU30056.1]
GH171
  JIX56_37205 [UUU35052.1]
GH176
  JIX56_31720 [UUU34043.1]
  JIX56_11215 [UUU30426.1]
GH178
  JIX56_33165 [UUU34304.1]
GH184
  JIX56_14895 [UUU31090.1]
GHnc
  JIX56_44525 [UUU36322.1]
  JIX56_41555 [UUU35819.1]
  JIX56_30605 [UUU33848.1]
  JIX56_36530 [UUU34928.1]
  JIX56_35045 [UUU34654.1]
  JIX56_27600 [UUU33318.1]
  JIX56_14705 [UUU31055.1]
GHnc+CBM50
  JIX56_36820 [UUU34980.1]
  JIX56_27935 [UUU33375.1]
  JIX56_27930 [UUU33374.1]
  JIX56_03810 [UUU29097.1]
GT1
  JIX56_02545 [UUU36857.1]
  JIX56_22185 [UUU32392.1]
  JIX56_31760 [UUU34051.1]
  JIX56_10260 [UUU30246.1]
  JIX56_10160 [UUU30228.1]
  JIX56_10295 [UUU30253.1]
  JIX56_10275 [UUU30249.1]
  JIX56_09500 (MgT) [UUU30104.1]
GT2
  JIX56_42855 [UUU36037.1]
  JIX56_28480 [UUU37181.1]
  JIX56_29565 [UUU33665.1]
  JIX56_28580 [UUU33489.1]
  JIX56_28575 [UUU33488.1]
  JIX56_31160 (fragment) [UUU33945.1]
  JIX56_42940 [UUU36052.1]
  JIX56_42110 [UUU35904.1]
  JIX56_28225 [UUU33427.1]
  JIX56_29395 [UUU33633.1]
  JIX56_45190 [UUU36444.1]
  JIX56_38645 [UUU35305.1]
  JIX56_37000 [UUU35013.1]
  JIX56_24020 [UUU32712.1]
  JIX56_28550 [UUU33483.1]
  JIX56_20045 [UUU32013.1]
  JIX56_20745 [UUU32135.1]
  JIX56_28570 [UUU33487.1]
  JIX56_16280 [UUU31334.1]
  JIX56_15815 [UUU31250.1]
  JIX56_06655 [UUU29587.1]
  JIX56_08570 [UUU29935.1]
  JIX56_08605 [UUU29941.1]
  JIX56_15805 [UUU31248.1]
GT4
  JIX56_32455 [UUU34173.1]
  JIX56_18370 [UUU37032.1]
  JIX56_30645 [UUU33854.1]
  JIX56_34305 [UUU34515.1]
  JIX56_27755 [UUU33343.1]
  JIX56_30620 [UUU33850.1]
  JIX56_43040 (PelF) [UUU36070.1]
  JIX56_19825 [UUU31970.1]
  JIX56_25425 (MshA) [UUU32947.1]
  JIX56_38200 [UUU35221.1]
  JIX56_34065 (PelF) [UUU34470.1]
  JIX56_28485 [UUU33473.1]
  JIX56_42090 [UUU35900.1]
  JIX56_36685 [UUU34954.1]
  JIX56_38700 [UUU35316.1]
  JIX56_36850 [UUU34986.1]
  JIX56_38705 [UUU35317.1]
  JIX56_33155 [UUU34302.1]
  JIX56_10630 [UUU30316.1]
  JIX56_03795 (GlgA) [UUU29094.1]
  JIX56_06380 [UUU29538.1]
  JIX56_14720 [UUU31057.1]
GT9
  JIX56_42055 [UUU35895.1]
  JIX56_42100 [UUU35902.1]
  JIX56_08610 [UUU29942.1]
GT20
  JIX56_25650 [UUU32986.1]
GT28
  JIX56_34555 (MurG) [UUU34562.1]
  JIX56_19810 [UUU31968.1]
GT32+GT2+GT62
  JIX56_45200 [UUU36446.1]
GT35
  JIX56_13320 [UUU30809.1]
GT39
  JIX56_27580 [UUU33314.1]
  JIX56_10545 [UUU30300.1]
GT51
  JIX56_20420 [UUU32081.1]
  JIX56_32925 [UUU37239.1]
  JIX56_29230 [UUU37191.1]
  JIX56_23555 [UUU32634.1]
  JIX56_15395 [UUU31175.1]
GT81
  JIX56_25655 [UUU32987.1]
GT87
  JIX56_33060 [UUU34283.1]
GT119
  JIX56_31145 (RodA) [UUU33942.1]
  JIX56_34550 (FtsW) [UUU34561.1]
  JIX56_23315 [UUU32589.1]
  JIX56_13965 [UUU30925.1]
GT121
  JIX56_30635 [UUU37212.1]
  JIX56_26575 [UUU33148.1]
GTnc
  JIX56_36875 [UUU34991.1]
  JIX56_42095 [UUU35901.1]
  JIX56_28285 [UUU33438.1]
  JIX56_19040 [UUU31832.1]
  JIX56_36995 [UUU35012.1]
  JIX56_04665 [UUU29242.1]
PL1
  JIX56_22915 [UUU32520.1]
  JIX56_42540 [UUU35981.1]
  JIX56_35975 [UUU34821.1]
  JIX56_40040 [UUU35557.1]
  JIX56_35940 [UUU34815.1]
PL1+CE8
  JIX56_35960 [UUU34818.1]
  JIX56_39970 [UUU35545.1]
PL3
  JIX56_36015 [UUU34828.1]
  JIX56_42535 [UUU35980.1]
PL4
  JIX56_36010 [UUU34827.1]
  JIX56_09235 [UUU30058.1]
PL7
  JIX56_08400 [UUU29903.1]
PL8
  JIX56_12590 [UUU30674.1]
PL9
  JIX56_36005 [UUU34826.1]
  JIX56_35995 [UUU34825.1]
  JIX56_42330 [UUU35942.1]
PL11
  JIX56_06790 [UUU29613.1]
PL26
  JIX56_38135 [UUU35211.1]
PL38
  JIX56_01880 [UUU28741.1]
PL42
  JIX56_02955 [UUU28944.1]
PLnc
  JIX56_01875 [UUU28740.1]
CE1+CBM2
  JIX56_42550 [UUU35982.1]
CE2
  JIX56_40160 [UUU35572.1]
CE4
  JIX56_45380 [UUU36479.1]
  JIX56_37170 [UUU35045.1]
  JIX56_46265 [UUU36630.1]
  JIX56_03720 [UUU29079.1]
CE4+GT2
  JIX56_28730 [UUU37185.1]
CE5
  JIX56_40105 [UUU35563.1]
CE7
  JIX56_43545 [UUU36158.1]
CE8
  JIX56_24295 [UUU32760.1]
  JIX56_25730 [UUU33001.1]
  JIX56_35985 [UUU34823.1]
  JIX56_35980 [UUU34822.1]
  JIX56_21255 [UUU32230.1]
  JIX56_05615 (fragment) [UUU29409.1]
  JIX56_05620 (fragment) [UUU29410.1]
CE9
  JIX56_25625 (NagA) [UUU32982.1]
CE12
  JIX56_35970 [UUU34820.1]
  JIX56_09230 [UUU30057.1]
CE14
  JIX56_15225 [UUU36987.1]
  JIX56_15835 (McA) [UUU36998.1]
  JIX56_14935 (MshB) [UUU31097.1]
  JIX56_07975 [UUU29826.1]
CEnc+CBM2
  JIX56_40470 [UUU37327.1]
AA10
  JIX56_29585 [UUU33668.1]
  JIX56_09615 [UUU30125.1]
AA10+CBM2
  JIX56_10365 [UUU30267.1]
CBM2
  JIX56_09120 [UUU30038.1]
CBM2+GH18
  JIX56_13650 [UUU30870.1]
CBM2+GH48
  JIX56_06775 [UUU29610.1]
CBM2+GH6
  JIX56_06770 [UUU29609.1]
CBM4+GH6
  JIX56_19085 [UUU31841.1]
CBM4+GH9
  JIX56_02705 [UUU28897.1]
CBM6
  JIX56_06600 [UUU36903.1]
CBM12+GH19
  JIX56_44635 [UUU36343.1]
CBM13
  JIX56_41450 [UUU35799.1]
  JIX56_40495 (fragment) [UUU35631.1]
  JIX56_30305 [UUU33794.1]
CBM13+CE2
  JIX56_01135 (fragment) [UUU36846.1]
CBM13+CEnc
  JIX56_44380 [UUU37387.1]
CBM13+GH43
  JIX56_47245 [UUU36789.1]
CBM13+GH62
  JIX56_32210 [UUU34130.1]
  JIX56_44370 [UUU36297.1]
CBM13+GH74
  JIX56_21730 [UUU32312.1]
CBM16+GH18
  JIX56_15555 [UUU31202.1]
CBM32
  JIX56_40005 [UUU35552.1]
CBM32+GH92+CBMnc
  JIX56_10360 [UUU30266.1]
CBM35
  JIX56_25615 [UUU32980.1]
CBM35+CBM35+GH39
  JIX56_11885 [UUU30549.1]
CBM35+PL9
  JIX56_22180 [UUU32391.1]
CBM42
  JIX56_35635 [UUU34759.1]
CBM46
  JIX56_40490 (fragment) [UUU35630.1]
CBM48+GH13
  JIX56_43385 (GlgB) [UUU36129.1]
  JIX56_43415 (GlgX) [UUU36135.1]
  JIX56_13345 (GlgB) [UUU30814.1]
  JIX56_13170 (GlgX) [UUU30784.1]
  JIX56_09575 (TreZ) [UUU30117.1]
  JIX56_09545 (GlgX) [UUU30112.1]
CBM50
  JIX56_13070 [UUU30766.1]
CBM50+GHnc
  JIX56_17705 [UUU31595.1]
CBM61+GH53
  JIX56_43455 [UUU36143.1]
CBM63
  JIX56_40135 [UUU35568.1]
  JIX56_39095 [UUU35388.1]
CBM108+CBM108
  JIX56_09300 [UUU30070.1]
CBMnc
  JIX56_45110 [UUU36429.1]
  JIX56_28100 [UUU33403.1]
  JIX56_13010 [UUU30754.1]
  JIX56_13015 [UUU30755.1]
  JIX56_02690 [UUU28894.1]
CBMnc+CBMnc+GH95
  JIX56_05410 [UUU29378.1]

Together, these records describe Streptomyces sp. CA-210063.